Organism: Nostoc cycadae WK-1. Proteins placed by automatic annotation (unreviewed entries).

Sub-pathway: 1,4-dihydroxy-2-naphthoate from chorismate
Step 2 of 7: 2-succinyl-5-enolpyruvyl-6-hydroxy-3-cyclohexene-1-carboxylic-acid synthase (EC 2.2.1.9). Genes: menD (NCWK1_2258, A0A2H6LH15)
  isochorismate + 2-oxoglutarate + H(+) = 5-enolpyruvoyl-6-hydroxy-2-succinyl-cyclohex-3-ene-1-carboxylate + CO2 [RHEA:25593]
Step 3 of 7: 2-succinyl-6-hydroxy-2,4-cyclohexadiene-1-carboxylate synthase (EC 4.2.99.20). Genes: menH (NCWK1_4874, A0A2H6LPF5)
  5-enolpyruvoyl-6-hydroxy-2-succinyl-cyclohex-3-ene-1-carboxylate = (1R,6R)-6-hydroxy-2-succinyl-cyclohexa-2,4-diene-1-carboxylate + pyruvate [RHEA:25597]
Step 4 of 7: o-succinylbenzoate synthase (EC 4.2.1.113). Genes: menC (NCWK1_3364, A0A2H6LK60)
  (1R,6R)-6-hydroxy-2-succinyl-cyclohexa-2,4-diene-1-carboxylate = 2-succinylbenzoate + H2O [RHEA:10196]
Step 6 of 7: 1,4-dihydroxy-2-naphthoyl-CoA synthase (EC 4.1.3.36). Genes: menB (NCWK1_2255, A0A2H6LH11)
  2-succinylbenzoyl-CoA + H(+) = 1,4-dihydroxy-2-naphthoyl-CoA + H2O [RHEA:26562]
Step 7 of 7: 1,4-dihydroxy-2-naphthoyl-CoA hydrolase (EC 3.1.2.28). Genes: NCWK1_3362 (A0A2H6LK56)
  1,4-dihydroxy-2-naphthoyl-CoA + H2O = 1,4-dihydroxy-2-naphthoate + CoA + H(+) [RHEA:26309]

Pathway: 1,4-dihydroxy-2-naphthoate biosynthesis (quinol/quinone metabolism) in Nostoc cycadae WK-1.
